Organism: Sorghum bicolor
Source: MapMan bin assignment (PLAZA 5.0)

Component RAD3/XPD (1):
LOC8075957

Component SSL1 (1):
- LOC8064457 (general transcription factor IIH subunit 2)

Component SSL2/XPB (1):
LOC8063093

Component TFB1 (1):
LOC8076584

Component TFB2 (1):
- LOC8085882 (RNA polymerase II transcription factor B subunit 2)

Component TFB4 (1):
LOC110434936

Component TFB5 (3):
LOC8062717, Sobic.009G008701, LOC8068656

MapMan bin: RNA biosynthesis > RNA polymerase II-dependent transcription > transcription initiation > TFIIh basal transcription factor complex > core module
Identifier: 15.3.3.5.1
Parent bin: RNA biosynthesis > RNA polymerase II-dependent transcription > transcription initiation > TFIIh basal transcription factor complex
Child terms with annotated genes: RNA biosynthesis > RNA polymerase II-dependent transcription > transcription initiation > TFIIh basal transcription factor complex > core module > component RAD3/XPD (1); RNA biosynthesis > RNA polymerase II-dependent transcription > transcription initiation > TFIIh basal transcription factor complex > core module > component SSL1 (1); RNA biosynthesis > RNA polymerase II-dependent transcription > transcription initiation > TFIIh basal transcription factor complex > core module > component SSL2/XPB (1); RNA biosynthesis > RNA polymerase II-dependent transcription > transcription initiation > TFIIh basal transcription factor complex > core module > component TFB1 (1); RNA biosynthesis > RNA polymerase II-dependent transcription > transcription initiation > TFIIh basal transcription factor complex > core module > component TFB2 (1); RNA biosynthesis > RNA polymerase II-dependent transcription > transcription initiation > TFIIh basal transcription factor complex > core module > component TFB4 (1); RNA biosynthesis > RNA polymerase II-dependent transcription > transcription initiation > TFIIh basal transcription factor complex > core module > component TFB5 (3)
